Inorganic Ion Transport and Metabolism in Brevibacterium sandarakinum DSM 22082
Subsystem of EMBL GEMs Brevibacterium sandarakinum DSM 22082, a genome-scale metabolic model of Brevibacterium sandarakinum DSM 22082. It holds 34 reactions and 15 genes.
The model file names no subsystems; reactions are grouped by the subsystem or pathway that their identifiers have in BiGG, VMH, KEGG or MetaCyc, so a group may be only a fragment of its pathway.

1. Calcium (Ca+2) transport out via proton antiport (periplasm)
   Calcium [cytosol] + H+ [periplasm] => H+ [cytosol] + Calcium [periplasm]
   Genes: WP_092109335.1

2. Chloride transport out via proton antiport (2:1) (periplasm)
   H+ [cytosol] + 2 Chloride [periplasm] => 2 Chloride [cytosol] + H+ [periplasm]

3. Cobalt (Co+2) ABC transporter (periplasm)
   ATP [cytosol] + Co2+ [cytosol] + H2O [cytosol] => ADP [cytosol] + H+ [cytosol] + Phosphate [cytosol] + Co2+ [periplasm]
   Genes: WP_092106878.1

4. Cobalt (Co+2) transport out via proton antiport (periplasm)
   Co2+ [cytosol] + H+ [periplasm] => H+ [cytosol] + Co2+ [periplasm]
   Genes: WP_092105682.1

5. Cuprous Oxidase (Cu+1), EC 1.16.3
   4 Cu+ + 4 H+ + O2 => 4 Cu2+ + 2 H2O  (periplasm)
   Genes: WP_092104348.1

6. Copper (Cu+2) ABC transporter (periplasm), EC 3.6.3.4
   ATP [cytosol] + Cu2+ [cytosol] + H2O [cytosol] => ADP [cytosol] + H+ [cytosol] + Phosphate [cytosol] + Cu2+ [periplasm]
   Genes: WP_092106878.1

7. Glycosyl transferase
   Enterochelin + UDPglucose => H+ + UDP + Enterobactin monoglycosylated  (cytosol)

8. Glycosyl transferase
   UDPglucose + Enterobactin monoglycosylated => H+ + UDP + Salmochelin-S4  (cytosol)

9. Iron (II) transport via ABC system (periplasm)
   ATP [cytosol] + H2O [cytosol] + Fe2+ [periplasm] => ADP [cytosol] + Fe2+ [cytosol] + H+ [cytosol] + Phosphate [cytosol]
   Genes: WP_092104847.1

10. Iron (II) transport in via proton symport (periplasm)
   Fe2+ [periplasm] + H+ [periplasm] => Fe2+ [cytosol] + H+ [cytosol]
   Genes: WP_092104514.1

11. Enterochelin transport (secretion periplasm)
   Enterochelin [periplasm] + H+ [periplasm] => H+ [cytosol] + Enterochelin [extracellular space]
   Genes: WP_092109264.1

12. Ferroxidase, EC 1.16.3.1
   4 Fe2+ + 4 H+ + O2 => 4 Fe3+ + 2 H2O  (periplasm)
   Genes: WP_092104348.1

13. Mercury (Hg+2) ABC transporter (periplasm)
   ATP [cytosol] + H2O [cytosol] + Hg2+ [cytosol] => ADP [cytosol] + H+ [cytosol] + Phosphate [cytosol] + Hg2+ [periplasm]
   Genes: WP_092106878.1

14. Magnesium (Mg+2) ABC transporter (ubtake, periplasm), EC 3.6.3.2
   ATP [cytosol] + H2O [cytosol] + Magnesium [periplasm] => ADP [cytosol] + H+ [cytosol] + Magnesium [cytosol] + Phosphate [cytosol]
   Genes: WP_092102414.1 or WP_092103884.1

15. Manganese (Mn+2) transport out via proton antiport (periplasm)
   Mn2+ [cytosol] + H+ [periplasm] => H+ [cytosol] + Mn2+ [periplasm]
   Genes: WP_092105682.1

16. Molybdate transport via ABC system (periplasm), EC 3.6.3.29
   ATP [cytosol] + H2O [cytosol] + Molybdate [periplasm] => ADP [cytosol] + H+ [cytosol] + Molybdate [cytosol] + Phosphate [cytosol]

17. Sodium proton antiporter (H:NA is 2) (periplasm)
   Sodium [cytosol] + 2 H+ [periplasm] => 2 H+ [cytosol] + Sodium [periplasm]
   Genes: WP_092107032.1

18. Sodium transport out via proton antiport (cytoplasm to periplasm)
   Sodium [cytosol] + H+ [periplasm] => H+ [cytosol] + Sodium [periplasm]
   Genes: WP_092109335.1

19. Ammonia reversible transport (periplasm)
   Ammonium [periplasm] <=> Ammonium [cytosol]
   Genes: none (spontaneous)

20. Nitrite transport in via proton symport, reversible (periplasm)
   H+ [periplasm] + Nitrite [periplasm] <=> H+ [cytosol] + Nitrite [cytosol]
   Genes: WP_092109452.1

21. O2 transport via diffusion (periplasm)
   O2 [periplasm] <=> O2 [cytosol]
   Genes: none (spontaneous)

22. Phosphate transport via ABC system (uptake, periplasm), EC 3.6.3.27
   ATP [cytosol] + H2O [cytosol] + Phosphate [periplasm] => ADP [cytosol] + H+ [cytosol] + 2 Phosphate [cytosol]
   Genes: WP_092103605.1 and WP_092106017.1 and WP_092109261.1 and WP_092109264.1

23. Salmochelin S4 transport secretion periplasm
   H+ [periplasm] + Salmochelin-S4 [periplasm] => H+ [cytosol] + Salmochelin-S4 [extracellular space]

24. Sulfate transport in via proton symport (periplasm to cytoplasm)
   H+ [periplasm] + Sulfate [periplasm] => H+ [cytosol] + Sulfate [cytosol]

25. Zinc (Zn+2) ABC transporter, efflux (periplasm), EC 3.6.3.5
   ATP [cytosol] + H2O [cytosol] + Zinc [cytosol] => ADP [cytosol] + H+ [cytosol] + Phosphate [cytosol] + Zinc [periplasm]
   Genes: WP_092106878.1

26. Zinc (Zn+2) transport out via proton antiport (periplasm)
   Zinc [cytosol] + H+ [periplasm] => H+ [cytosol] + Zinc [periplasm]
   Genes: WP_092105682.1

27. Cadmium (Cd+2) ABC transporter (periplasm), EC 3.6.3.46
   ATP [cytosol] + Cadmium [cytosol] + H2O [cytosol] => ADP [cytosol] + H+ [cytosol] + Phosphate [cytosol] + Cadmium [periplasm]
   Genes: WP_092106878.1

28. Cadmium (+2) transport in via permease (no H+)
   Cadmium [periplasm] => Cadmium [cytosol]

29. Cadmium (Cd+2) transport out via proton antiport (periplasm)
   Cadmium [cytosol] + H+ [periplasm] => H+ [cytosol] + Cadmium [periplasm]
   Genes: WP_092105682.1

30. Potassium transport in via proton symport (periplasm)
   H+ [periplasm] + Potassium [periplasm] => H+ [cytosol] + Potassium [cytosol]
   Genes: WP_092107704.1

31. Potassium transport out via proton antiport (periplasm)
   Potassium [cytosol] + H+ [periplasm] => H+ [cytosol] + Potassium [periplasm]
   Genes: WP_092109335.1

32. Nickle (Ni+2) ABC transporter (periplasm), EC 3.6.3.24
   ATP [cytosol] + H2O [cytosol] + Nickel [cytosol] => ADP [cytosol] + H+ [cytosol] + Phosphate [cytosol] + Nickel [periplasm]
   Genes: WP_092106878.1

33. Nickel transport via ABC system (uptake, periplasm), EC 3.6.3.24
   ATP [cytosol] + H2O [cytosol] + Nickel [periplasm] => ADP [cytosol] + H+ [cytosol] + Nickel [cytosol] + Phosphate [cytosol]

34. Nickle (Ni+2) transport out via proton antiport (periplasm)
   Nickel [cytosol] + H+ [periplasm] => H+ [cytosol] + Nickel [periplasm]
   Genes: WP_092105682.1

Genes: WP_092109335.1, WP_092106878.1, WP_092105682.1, WP_092104348.1, WP_092104847.1, WP_092104514.1, WP_092109264.1, WP_092107704.1, WP_092102414.1, WP_092103884.1, WP_092107032.1, WP_092109452.1, WP_092103605.1, WP_092106017.1, WP_092109261.1